Organism: Helianthus annuus
Source: MapMan bin assignment (PLAZA 5.0)

Genes assigned to this bin (3):
- HanXRQChr08g0233481
- HanXRQChr08g0233491
- HanXRQChr10g0277791

MapMan bin: Vesicle trafficking > post-Golgi trafficking > vesicle tethering > RAB-GTPase membrane association > RAB-GTPase geranylgeranyltransferase (RGT) complex > subunit alpha
Identifier: 22.3.4.4.1.1
Parent bin: Vesicle trafficking > post-Golgi trafficking > vesicle tethering > RAB-GTPase membrane association > RAB-GTPase geranylgeranyltransferase (RGT) complex
